UMP biosynthesis via salvage pathway in Chloropsis cyanopogon

Class: Pyrimidine metabolism. Proteins placed by automatic annotation (unreviewed entries).

Sub-pathway: UMP from uridine
Step 1 of 1: uridine/cytidine kinase (EC 2.7.1.48). Genes: Uck2 (CHLCYA_R00396, A0A852AXZ3)
  uridine + ATP = UMP + ADP + H(+) [RHEA:16825]
  cytidine + ATP = CMP + ADP + H(+) [RHEA:24674]
Step 1 of 1: uridine/cytidine kinase (EC 2.7.1.48). Genes: Uckl1_0 (CHLCYA_R00095, A0A852AEF5), Uckl1_1 (CHLCYA_R05662, A0A852B108), Uck1 (CHLCYA_R09671, A0A852B9V9)
  cytidine + ATP = CMP + ADP + H(+) [RHEA:24674]
  uridine + ATP = UMP + ADP + H(+) [RHEA:16825]

Sub-pathway: uracil from uridine (phosphorylase route)
Step 1 of 1: uridine phosphorylase (EC 2.4.2.3); pyrimidine-nucleoside phosphorylase (EC 2.4.2.2). Genes: Upp1 (CHLCYA_R07511, A0A852ARC5), Upp2 (CHLCYA_R13058, A0A852AUL1)
  uridine + phosphate = alpha-D-ribose 1-phosphate + uracil [RHEA:24388]
